Organism: Helianthus annuus
Source: MapMan bin assignment (PLAZA 5.0)

Genes assigned to this bin (1):
- HanXRQChr14g0434631

MapMan bin: RNA biosynthesis > organelle machinery > RNA polymerase activities > plastid-encoded RNA polymerase (PEP) complex > essential co-factor components > component PAP1/TAC3
Identifier: 15.6.1.2.2.1
Parent bin: RNA biosynthesis > organelle machinery > RNA polymerase activities > plastid-encoded RNA polymerase (PEP) complex > essential co-factor components
